Polypeptide chain elongation in Komagataeibacter melaceti

Class: Protein biosynthesis. Proteins placed by automatic annotation (unreviewed entries).

Other members. Genes: efp (DY926_08750, A0A371Z034)
